One subsystem of Gut microbiome atlas model msp_1044, a genome-scale metabolic model of unclassified Fusobacterium (metagenomic species pangenome msp_1044): 3 reactions.
The model file names no subsystems; reactions are grouped by the subsystem or pathway that their identifiers have in BiGG, VMH, KEGG or MetaCyc, so a group may be only a fragment of its pathway.

1. myo-Inositol 1-phosphate phosphahydrolase, EC 3.1.3.25
   H2O + Inositol 1-phosphate => Phosphate + H+ + L-Inositol  (cytosol)

2. myo-Inositol 4-phosphate phosphahydrolase, EC 3.1.3.25
   H2O + Inositol 4-phosphate => Phosphate + H+ + L-Inositol  (cytosol)

3. myo-Inositol-hexakisphosphate 3-phosphohydrolase, EC 3.1.3.8, 3.1.3.62
   H2O + Phytate => Phosphate + H+ + Inositol 1,2,4,5,6-pentakisphosphate  (cytosol)

Subsystem: Inositol phosphate metabolism